DUMP biosynthesis in Streptomyces roseirectus

Class: Pyrimidine metabolism. Proteins placed by automatic annotation (unreviewed entries).

Sub-pathway: dUMP from dCTP
Step 1 of 1: dCTP deaminase (dUMP-forming) (EC 3.5.4.30). Genes: dcd (IAG44_18760, A0A7H0IER2)
  dCTP + 2 H2O = dUMP + NH4(+) + diphosphate [RHEA:19205]

Sub-pathway: dUMP from dCTP (dUTP route)
Step 2 of 2: dUTP diphosphatase (EC 3.6.1.23). Genes: dut (IAG44_09890, A0A7H0IAB0)
  dUTP + H2O = dUMP + diphosphate + H(+) [RHEA:10248]
